Carbohydrate metabolism > nucleotide sugar biosynthesis > UDP-N-acetylglucosamine biosynthesis > salvage biosynthesis > N-acetylglucosamine kinase
Populus trichocarpa, MapMan bin assignment (PLAZA 5.0)

Identifier: 3.13.9.2.1
Parent bin: Carbohydrate metabolism > nucleotide sugar biosynthesis > UDP-N-acetylglucosamine biosynthesis > salvage biosynthesis

Genes assigned to this bin (3):
- LOC7466304 (uncharacterized LOC7466304)
- LOC18103527 (uncharacterized LOC18103527)
- LOC7457643 (uncharacterized LOC7457643)
